7,8-dihydroneopterin triphosphate biosynthesis in Pseudomonas leptonychotis

Class: Cofactor biosynthesis. Proteins placed by automatic annotation (unreviewed entries).

Sub-pathway: 7,8-dihydroneopterin triphosphate from GTP
Step 1 of 1: GTP cyclohydrolase I (EC 3.5.4.16). Genes: folE (D8779_17475, A0A4T1ZSC0), folE (D8779_18515, A0A4T1ZTU0), folE2 (D8779_07180, A0A4T2A2G0)
  GTP + H2O = 7,8-dihydroneopterin 3'-triphosphate + formate + H(+) [RHEA:17473]
